Pathway: Cysteine and methionine metabolism - Luteitalea pratensis
KEGG pathway abac00270
Organism: Luteitalea pratensis (Prokaryotes > Bacteria > Acidobacteriota > Luteitalea)
The steps and any description are KEGG's general ones. This genome's genes are matched to them by orthology.
Class: Metabolism > Amino acid metabolism

Cysteine and methionine are sulfur-containing amino acids. Cysteine is synthesized from serine through different pathways in different organism groups. In bacteria and plants, cysteine is converted from serine (via acetylserine) by transfer of hydrogen sulfide. In animals, methionine-derived homocysteine is used as sulfur source and its condensation product with serine (cystathionine) is converted to cysteine. Cysteine is metabolized to pyruvate in multiple routes. Methionine is an essential amino acid, which animals cannot synthesize. In bacteria and plants, methionine is synthesized from aspartate. S-Adenosylmethionine (SAM), synthesized from methionine and ATP, is a methyl group donor in many important transfer reactions including DNA methylation for regulation of gene expression. SAM may also be used to regenerate methionine in the methionine salvage pathway.

[Methionine degradation (module M00035, complete in this genome)]
(1) L-Methionine => S-Adenosyl-L-methionine. Orthophosphate + Diphosphate + S-Adenosyl-L-methionine <=> ATP + L-Methionine + H2O (R00177, EC 2.5.1.6). Catalysed by S-adenosylmethionine synthetase: metK (LuPra_04595).
(2) S-Adenosyl-L-methionine => S-Adenosyl-L-homocysteine. S-Adenosyl-L-methionine + DNA cytosine <=> S-Adenosyl-L-homocysteine + 5-Methylcytosine in DNA (R04858, EC 2.1.1.37). Catalysed by DNA (cytosine-5)-methyltransferase 1: bspRIM (LuPra_00591).
(3) S-Adenosyl-L-homocysteine => L-Homocysteine. S-Adenosyl-L-homocysteine + H2O <=> Adenosine + L-Homocysteine (R00192, EC 3.13.2.1). Catalysed by adenosylhomocysteinase: ahcY (LuPra_03588).
(4) L-Serine + L-Homocysteine => L-Cystathionine. L-Serine + L-Homocysteine <=> L-Cystathionine + H2O (R01290, EC 4.2.1.22). Catalysed by cystathionine beta-synthase: cbs (LuPra_04149).

[Methionine salvage pathway (module M00034, partly present)]
(1) L-Methionine => S-Adenosyl-L-methionine. Reaction R00177 (metK), as in step 1 of module M00035.
(2) S-Adenosyl-L-methionine => S-Adenosylmethioninamine. S-Adenosyl-L-methionine + H+ <=> S-Adenosylmethioninamine + CO2 (R00178, EC 4.1.1.50). Catalysed by S-adenosylmethionine decarboxylase: speH (LuPra_01043).
(3) S-Adenosylmethioninamine => 5'-Methylthioadenosine. S-Adenosylmethioninamine + Putrescine <=> 5'-Methylthioadenosine + Spermidine (R01920, EC 2.5.1.16). Catalysed by spermidine synthase: speE_1 (LuPra_01039).
(4) 5'-Methylthioadenosine => 5-Methylthio-D-ribose. Reaction R01401. No gene is listed for this step.
(5) 5-Methylthio-D-ribose => S-Methyl-5-thio-D-ribose 1-phosphate. Reaction R04143. No gene is listed for this step.
* Alternative to steps 4-5: 5'-Methylthioadenosine => S-Methyl-5-thio-D-ribose 1-phosphate. 5'-Methylthioadenosine + Orthophosphate <=> Adenine + S-Methyl-5-thio-D-ribose 1-phosphate (R01402, EC 2.4.2.28). Catalysed by 5'-methylthioadenosine phosphorylase: mtnP (LuPra_04464); purine-nucleoside/S-methyl-5'-thioadenosine phosphorylase / adenosine deaminase: yfiH (LuPra_05899).
(6) S-Methyl-5-thio-D-ribose 1-phosphate <=> S-Methyl-5-thio-D-ribulose 1-phosphate (R04420, EC 5.3.1.23). Catalysed by methylthioribose-1-phosphate isomerase: mtnA (LuPra_04753).
(7) S-Methyl-5-thio-D-ribulose 1-phosphate => 2,3-Diketo-5-methylthiopentyl-1-phosphate. S-Methyl-5-thio-D-ribulose 1-phosphate <=> 2,3-Diketo-5-methylthiopentyl-1-phosphate + H2O (R07392, EC 4.2.1.109). Catalysed by methylthioribulose-1-phosphate dehydratase: mtnB_1 (LuPra_00085).
(8) 2,3-Diketo-5-methylthiopentyl-1-phosphate => 2-Hydroxy-3-keto-5-methylthiopentenyl-1-phosphate. Reaction R07393. No gene is listed for this step.
(9) 2-Hydroxy-3-keto-5-methylthiopentenyl-1-phosphate => 1,2-Dihydroxy-5-(methylthio)pent-1-en-3-one. Reaction R07394. No gene is listed for this step.
* Alternative to steps 8-9: 2,3-Diketo-5-methylthiopentyl-1-phosphate => 1,2-Dihydroxy-5-(methylthio)pent-1-en-3-one. 2,3-Diketo-5-methylthiopentyl-1-phosphate + H2O <=> 1,2-Dihydroxy-5-(methylthio)pent-1-en-3-one + Orthophosphate (R07395, EC 3.1.3.77). Catalysed by enolase-phosphatase E1: LuPra_00083.
(10) 1,2-Dihydroxy-5-(methylthio)pent-1-en-3-one => 4-Methylthio-2-oxobutanoic acid. 1,2-Dihydroxy-5-(methylthio)pent-1-en-3-one + Oxygen <=> 4-Methylthio-2-oxobutanoic acid + Formate (R07364, EC 1.13.11.54). Catalysed by 1,2-dihydroxy-3-keto-5-methylthiopentene dioxygenase: mtnD (LuPra_00084).
(11) 4-Methylthio-2-oxobutanoic acid => L-Methionine. Reaction R07396 or R12507. No gene is listed for this step.

[Methionine biosynthesis, aspartate => homoserine => methionine (module M00017, partly present)]
(1) L-Aspartate => 4-Phospho-L-aspartate. ATP + L-Aspartate <=> ADP + 4-Phospho-L-aspartate (R00480, EC 2.7.2.4). Catalysed by aspartate kinase: lysC_1 (LuPra_03866), lysC_2 (LuPra_05722).
(2) 4-Phospho-L-aspartate => L-Aspartate 4-semialdehyde. L-Aspartate 4-semialdehyde + Orthophosphate + NADP+ <=> 4-Phospho-L-aspartate + NADPH + H+ (R02291, EC 1.2.1.11). Catalysed by aspartate-semialdehyde dehydrogenase: asd2 (LuPra_05723).
(3) L-Aspartate 4-semialdehyde <=> L-Homoserine. L-Homoserine + NAD+ <=> L-Aspartate 4-semialdehyde + NADH + H+ (R01773, EC 1.1.1.3). Catalysed by homoserine dehydrogenase: hom (LuPra_03863). Alternatively: L-Homoserine + NADP+ <=> L-Aspartate 4-semialdehyde + NADPH + H+ (R01775, EC 1.1.1.3). Catalysed by homoserine dehydrogenase: hom.
(4) L-Homoserine <=> O-Succinyl-L-homoserine. Succinyl-CoA + L-Homoserine <=> CoA + O-Succinyl-L-homoserine (R01777, EC 2.3.1.46). Catalysed by homoserine O-acetyltransferase/O-succinyltransferase: metX_1 (LuPra_00060), metX_2 (LuPra_02943).
(5) O-Succinyl-L-homoserine => L-Cystathionine. Reaction R03260. No gene is listed for this step.
(6) From the product of step 3: L-Homoserine => O-Phospho-L-homoserine. ATP + L-Homoserine <=> ADP + O-Phospho-L-homoserine (R01771, EC 2.7.1.39). Catalysed by homoserine kinase: thrB (LuPra_03864).
(7) O-Phospho-L-homoserine => L-Cystathionine. Reaction R13363. No gene is listed for this step.
(8) L-Cystathionine => L-Homocysteine. Reaction R01286. No gene is listed for this step.
(9) L-Homocysteine => L-Methionine. 5-Methyltetrahydrofolate + L-Homocysteine <=> Tetrahydrofolate + L-Methionine (R00946, EC 2.1.1.13). Catalysed by 5-methyltetrahydrofolate--homocysteine methyltransferase: metH (LuPra_03590); methionine synthase / methylenetetrahydrofolate reductase (NADH): yitJ_1 (LuPra_03023). Alternatively: 5-Methyltetrahydropteroyltri-L-glutamate + L-Homocysteine <=> Tetrahydropteroyltri-L-glutamate + L-Methionine (R04405, EC 2.1.1.14). Catalysed by 5-methyltetrahydropteroyltriglutamate--homocysteine methyltransferase: xecA1 (LuPra_00255), metE_1 (LuPra_02354).

[Further reactions]
* L-Cystathionine <=> L-Cysteine. L-Cystathionine + H2O <=> L-Cysteine + Ammonia + 2-Oxobutanoate (R01001, EC 4.4.1.1). Catalysed by cystathionine gamma-lyase: metC (LuPra_04062).
* L-Methionine => Methanethiol. L-Methionine + H2O <=> Methanethiol + Ammonia + 2-Oxobutanoate (R00654, EC 4.4.1.11). Catalysed by methionine-gamma-lyase: mdeA_2 (LuPra_03204).
* Methanethiol => L-Methionine. O-Acetyl-L-homoserine + Methanethiol <=> L-Methionine + Acetate (R00651, EC 2.5.1.49). Catalysed by O-acetylhomoserine (thiol)-lyase: mdeA_1 (LuPra_02942).
* 5'-Methylthioadenosine => 5'-S-Methyl-5'-thioinosine. 5'-Methylthioadenosine + H2O <=> 5'-S-Methyl-5'-thioinosine + Ammonia (R09660, EC 3.5.4.31). Catalysed by 5-methylthioadenosine/S-adenosylhomocysteine deaminase: mtaD_1 (LuPra_03254), mtaD_2 (LuPra_04391).
* 1,2-Dihydroxy-5-(methylthio)pent-1-en-3-one => 3-(Methylthio)propanoate. 1,2-Dihydroxy-5-(methylthio)pent-1-en-3-one + Oxygen <=> 3-(Methylthio)propanoate + Formate + CO (R07363, EC 1.13.11.53). Catalysed by 1,2-dihydroxy-3-keto-5-methylthiopentene dioxygenase: mtnD.
* S-Inosyl-L-homocysteine => S-Adenosyl-L-homocysteine. S-Adenosyl-L-homocysteine + H2O <=> S-Inosyl-L-homocysteine + Ammonia (R00193, EC 3.5.4.28). Catalysed by 5-methylthioadenosine/S-adenosylhomocysteine deaminase: mtaD_1, mtaD_2.
* L-Homoserine => O-Acetyl-L-homoserine. Acetyl-CoA + L-Homoserine <=> CoA + O-Acetyl-L-homoserine (R01776, EC 2.3.1.31). Catalysed by homoserine O-acetyltransferase/O-succinyltransferase: metX_1, metX_2.
* O-Acetyl-L-homoserine => L-Homocysteine. O-Acetyl-L-homoserine + Hydrogen sulfide <=> L-Homocysteine + Acetate (R01287, EC 2.5.1.49). Catalysed by O-acetylhomoserine (thiol)-lyase: mdeA_1.
* O-Acetyl-L-homoserine => L-Homocysteine. O-Acetyl-L-homoserine + Thiosulfate + Thioredoxin + H+ <=> L-Homocysteine + Sulfite + Thioredoxin disulfide + Acetate (R02026). Catalysed by O-acetylhomoserine (thiol)-lyase: mdeA_1.
* 2-Oxobutanoate <=> (S)-2-Aminobutanoate. (S)-2-Aminobutanoate + 2-Oxoglutarate <=> 2-Oxobutanoate + L-Glutamate (R10991, EC 2.6.1.42). Catalysed by branched-chain amino acid aminotransferase: dat_1 (LuPra_03451), ilvK (LuPra_05710).
* L-Cysteine <=> Pyruvate. L-Cysteine + H2O <=> Hydrogen sulfide + Pyruvate + Ammonia (R00782, EC 4.4.1.1). Catalysed by cystathionine gamma-lyase: metC.
* 3-Sulfino-L-alanine => 3-Sulfinylpyruvate. 3-Sulfino-L-alanine + 2-Oxoglutarate <=> 3-Sulfinylpyruvate + L-Glutamate (R02619, EC 2.6.1.1). Catalysed by aspartate aminotransferase: LuPra_03702.
* Mercaptopyruvate => Pyruvate. Mercaptopyruvate + Thioredoxin <=> Hydrogen sulfide + Pyruvate + Thioredoxin disulfide (R03105, EC 2.8.1.2). Catalysed by thiosulfate/3-mercaptopyruvate sulfurtransferase: LuPra_00409, rhdA_1 (LuPra_06003), rhdA_2 (LuPra_06161).
* L-Cysteine <=> Mercaptopyruvate. L-Cysteine + 2-Oxoglutarate <=> Mercaptopyruvate + Glutamate (R00896, EC 2.6.1.1). Catalysed by aspartate aminotransferase: LuPra_03702.
* L-Cysteate <=> 3-Sulfopyruvate. L-Cysteate + 2-Oxoglutarate <=> 3-Sulfopyruvate + L-Glutamate (R02433, EC 2.6.1.1). Catalysed by aspartate aminotransferase: LuPra_03702.
* L-Cysteate => HSO3- + Pyruvate. L-Cysteate + H2O <=> Pyruvate + HSO3- + Ammonia (R07634, EC 4.4.1.25). Catalysed by L-cysteate sulfo-lyase: cuyA_2 (LuPra_03549).
* D-Cysteine => Pyruvate. D-Cysteine + H2O <=> Hydrogen sulfide + Ammonia + Pyruvate (R01874, EC 4.4.1.15). Catalysed by D-cysteine desulfhydrase: cuyA_1 (LuPra_02151).
* L-Cystine => Thiocysteine. L-Cystine + H2O <=> Pyruvate + Ammonia + Thiocysteine (R02408, EC 4.4.1.1). Catalysed by cystathionine gamma-lyase: metC.
* L-Serine => Dehydroalanine. L-Serine <=> Dehydroalanine + H2O (R00590, EC 4.3.1.17). Catalysed by L-serine dehydratase: sdaB_1 (LuPra_02220), sdaB_2 (LuPra_03332).
* O-Phospho-L-serine <=> 3-Phosphonooxypyruvate. O-Phospho-L-serine + 2-Oxoglutarate <=> 3-Phosphonooxypyruvate + L-Glutamate (R04173, EC 2.6.1.52). Catalysed by phosphoserine aminotransferase: serC_1 (LuPra_01909).
* 3-Phosphonooxypyruvate <=> 3-Phospho-D-glycerate. 3-Phospho-D-glycerate + NAD+ <=> 3-Phosphonooxypyruvate + NADH + H+ (R01513, EC 1.1.1.95). Catalysed by D-3-phosphoglycerate dehydrogenase / 2-oxoglutarate reductase: serA_1 (LuPra_01910), serA_2 (LuPra_03218).
* O-Acetyl-L-serine => S-Sulfo-L-cysteine. O-Acetyl-L-serine + Thiosulfate <=> S-Sulfo-L-cysteine + Acetate (R03132, EC 2.5.1.144). Catalysed by S-sulfo-L-cysteine synthase (O-acetyl-L-serine-dependent): cysM (LuPra_02270).
* L-Methionine S-oxide => L-Methionine. L-Methionine + Thioredoxin disulfide + H2O <=> L-Methionine S-oxide + Thioredoxin (R02025, EC 1.8.4.14). Catalysed by L-methionine (R)-S-oxide reductase: msrC (LuPra_00401).
* (2R)-3-Sulfolactate <=> 3-Sulfopyruvate. (2R)-3-Sulfolactate + NAD+ <=> 3-Sulfopyruvate + NADH + H+ (R07136, EC 1.1.1.37). Catalysed by malate dehydrogenase: mdh_2 (LuPra_04162), mdh_3 (LuPra_06031).
* D-Cysteate + H2O <=> Pyruvate + HSO3- + Ammonia (R13759). Catalysed by L-cysteate sulfo-lyase: cuyA_2.

[Compounds on the reference map, across all species]
S-Adenosyl-L-methionine; S-Adenosyl-L-homocysteine; Pyruvate; L-Alanine; L-Aspartate; Glutathione; Sulfate; L-Serine; L-Methionine; Sulfite; L-Cysteine; 2-Oxobutanoate; L-Homocysteine; 5'-Methylthioadenosine; 3-Phospho-D-glycerate; L-Homoserine; Hydrogen sulfide; Methanethiol; L-Aspartate 4-semialdehyde; L-Cystine; L-Cysteate; 3-Sulfino-L-alanine; D-Cysteine; Mercaptopyruvate; O-Acetyl-L-serine; O-Phospho-L-serine; O-Acetyl-L-homoserine; O-Succinyl-L-homoserine; S-Adenosylmethioninamine; 4-Methylthio-2-oxobutanoic acid; 1-Aminocyclopropane-1-carboxylate; L-Homocystine; Thiocysteine; Dehydroalanine; L-Cystathionine; (S)-2-Aminobutanoate; L-Methionine S-oxide; 4-Phospho-L-aspartate; 5-Methylthio-D-ribose; N-Formylmethionine; 3-Phosphonooxypyruvate; S-Inosyl-L-homocysteine; S-Ribosyl-L-homocysteine; S-Methyl-5-thio-D-ribose 1-phosphate; S-Methyl-5-thio-D-ribulose 1-phosphate; Nicotianamine; Aminoacyl-L-methionine; S-Glutathionyl-L-cysteine; 3-Sulfinylpyruvate; 3-Sulfopyruvate; 3-Mercaptolactate; S-Sulfo-L-cysteine; Ethylene; 3-(Methylthio)propanoate; Sulfur dioxide; 1-Deoxy-D-xylulose 5-phosphate; HSO3-; (S)-3-Sulfolactate; (2R)-3-Sulfolactate; 1,2-Dihydroxy-5-(methylthio)pent-1-en-3-one; 2,3-Diketo-5-methylthiopentyl-1-phosphate; 2-Hydroxy-3-keto-5-methylthiopentenyl-1-phosphate; N-Acyl-L-homoserine lactone; 5'-S-Methyl-5'-thioinosine; gamma-L-Glutamyl-L-2-aminobutyrate; Ophthalmate; S-Methyl-1-thio-D-xylulose 5-phosphate

[Modules complete in this genome]
* Methionine degradation (M00035)
* Cysteine biosynthesis, homocysteine + serine => cysteine (M00338)

[Related pathways]
* Glycolysis / Gluconeogenesis; Alanine, aspartate and glutamate metabolism; Glycine, serine and threonine metabolism; Valine, leucine and isoleucine biosynthesis; Taurine and hypotaurine metabolism; Glutathione metabolism; Pyruvate metabolism; Propanoate metabolism; Pantothenate and CoA biosynthesis; Terpenoid backbone biosynthesis; Sulfur metabolism
